Organism: Natranaeroarchaeum sulfidigenes AArc-S, genome GCF_017094485.1 (Euryarchaeota); 8 of 13 orthologous groups of one pathway present.

- PanB, Ketopantoate hydroxymethyltransferase (COG0413; EC 2.1.2.11): AArcS_RS04960 (WP_238479377.1, 271 aa)
- PanE, Ketopantoate reductase (COG1893; EC 1.1.1.169): AArcS_RS00500 (WP_238478475.1, 300 aa)
- GadA, Aspartate 1-decarboxylase (COG0076; EC 4.1.1.11): AArcS_RS13135 (WP_238477874.1, 357 aa)
- aPPS, Archaeal pantothenate synthetase (pantoate--beta-alanine ligase, ADP-forming) (COG1701; EC 6.3.2.44): AArcS_RS09740 (WP_238477225.1, 249 aa)
- PoK, Archaeal pantoate kinase (COG1829; EC 2.7.1.169): AArcS_RS10145 (WP_238477301.1, 275 aa)
- CoaBC, Phosphopantothenoylcysteine synthetase (COG0452; EC 4.1.1.36;EC 6.3.2.5): AArcS_RS09425 (WP_238477170.1, 404 aa)
- CAB4, Phosphopantetheine adenylyltransferase (COG1019; EC 2.7.7.3): AArcS_RS05000 (WP_238479389.1, 164 aa)
- CoaE, Dephospho-CoA kinase (COG0237; EC 2.7.1.24): AArcS_RS01885 (WP_238478729.1, 183 aa)
Not found in this genome: PanD (COG0853), PanC (COG0414), CoaA (COG1072), PanK (COG5146), CoaD (COG0669)

Pathway or system: Pantothenate/CoA biosynthesis.
